N-glycan degradation in Salinomyces thailandicus

Class: Glycan metabolism. Proteins placed by automatic annotation (unreviewed entries).

Other members. Genes: B0A50_01106 (A0A4U0UBQ2)
